Pathway: hydroflumethiazide pharmacodynamics pathway
Species: Rattus rattus
Database: Rat Genome Database Pathway Ontology annotations
Description: The pathway of hydroflumethiazide-target interaction and of the biochemical or physiological responses to drug. The drug reduces sodium reabsorption in the distal convoluted tubule of kidney nephron. Genetic variations can cause differences in the response of the organism to the drug.
Identifier: PW:0002379
Parent terms: is a hydroflumethiazide drug pathway
Evidence codes: ISO sequence orthology

Genes annotated directly: ISO from SMPDB (30):
Aqp1 Aqp2 Aqp3 Atp1a1 Atp1a3 Atp1b1 Atp1b2 Atp1b3 Atp1b4 Fxyd2 Nr3c2 Scnn1a Scnn1b Scnn1g Slc12a1 Slc12a3 Slc12a6 Slc14a2 Slc1a1 Slc22a2 Slc22a6 Slc38a4 Slc3a1 Slc3a2 Slc6a20
Slc7a5 Slc7a6 Slc7a7 Slc7a8 Slc7a9
